Glutathione metabolism in Mycobacterium cookii

Class: Sulfur metabolism. Proteins placed by automatic annotation (unreviewed entries).

Member: gamma-glutamyltransferase (EC 2.3.2.2); glutathione gamma-glutamate hydrolase (EC 3.4.19.13). Genes: ggtA (MCOO_25620, A0A7I7KXJ1)
  an N-terminal (5-L-glutamyl)-[peptide] + an alpha-amino acid = 5-L-glutamyl amino acid + an N-terminal L-alpha-aminoacyl-[peptide] [RHEA:23904]
  glutathione + H2O = L-cysteinylglycine + L-glutamate [RHEA:28807]
  an S-substituted glutathione + H2O = an S-substituted L-cysteinylglycine + L-glutamate [RHEA:59468]
